Organism: Mucilaginibacter gilvus. Proteins placed by automatic annotation (unreviewed entries).

Sub-pathway: 2-oxobutanoate from L-threonine
Step 1 of 1: threonine ammonia-lyase (EC 4.3.1.19). Genes: ilvA (EPL05_02260, A0A444MUU2)
  L-threonine = 2-oxobutanoate + NH4(+) [RHEA:22108]

Sub-pathway: L-isoleucine from 2-oxobutanoate
Step 1 of 4: acetolactate synthase (EC 2.2.1.6). Genes: ilvB (EPL05_02210, A0A444MUT1), ilvN (EPL05_02215, A0A444MUT4)
  2 pyruvate + H(+) = (2S)-2-acetolactate + CO2 [RHEA:25249]
Step 3 of 4: dihydroxy-acid dehydratase (EC 4.2.1.9). Genes: ilvD (EPL05_02205, A0A444MVC1)
  (2R)-2,3-dihydroxy-3-methylbutanoate = 3-methyl-2-oxobutanoate + H2O [RHEA:24809]
  (2R,3R)-2,3-dihydroxy-3-methylpentanoate = (S)-3-methyl-2-oxopentanoate + H2O [RHEA:27694]
Step 4 of 4: branched-chain-amino-acid transaminase (EC 2.6.1.42). Genes: EPL05_17835 (A0A3S3ULM9)
  L-isoleucine + 2-oxoglutarate = (S)-3-methyl-2-oxopentanoate + L-glutamate [RHEA:24801]
  L-valine + 2-oxoglutarate = 3-methyl-2-oxobutanoate + L-glutamate [RHEA:24813]
  L-leucine + 2-oxoglutarate = 4-methyl-2-oxopentanoate + L-glutamate [RHEA:18321]

Not placed at a step:
Other members. Genes: ilvC (EPL05_02220, A0A3S3Z4W7)

Pathway: L-isoleucine biosynthesis (amino-acid biosynthesis) in Mucilaginibacter gilvus.
